Organism: Schrenkiella parvula
Source: MapMan bin assignment (PLAZA 5.0)

Catalytic component CDKC-1/CTK1 (2):
Sp2g28050, Sp6g33160

T-class cyclin regulatory component (2):
Sp2g10000, Sp7g18170

MapMan bin: RNA biosynthesis > RNA polymerase II-dependent transcription > RNA polymerase-II phosphorylation/dephosphorylation > CTDK-I protein kinase complex
Identifier: 15.3.2.1
Parent bin: RNA biosynthesis > RNA polymerase II-dependent transcription > RNA polymerase-II phosphorylation/dephosphorylation
Child terms with annotated genes: RNA biosynthesis > RNA polymerase II-dependent transcription > RNA polymerase-II phosphorylation/dephosphorylation > CTDK-I protein kinase complex > catalytic component CDKC-1/CTK1 (2); RNA biosynthesis > RNA polymerase II-dependent transcription > RNA polymerase-II phosphorylation/dephosphorylation > CTDK-I protein kinase complex > T-class cyclin regulatory component (2)
